A KEGG organism pathway
Organism: Leptospira kmetyi (Prokaryotes > Bacteria > Spirochaetota > Leptospira)
Genes are placed on KEGG's reference pathway by orthology. The organism may not use every step.

Interactions and regulation (reference wiring, genes placed by orthology)
EFP84_01845 [MMAB] activates Cob(II)alamin by binding.
Cobamide coenzyme activates EFP84_20550 [MUT]/EFP84_20555 [MUT].
Cobamide coenzyme binds meaB.
meaB binds EFP84_20550 [MUT]/EFP84_20555 [MUT].

Genes
EFP84_01845: cob(I)yrinic acid a,c-diamide adenosyltransferase [K00798; EC 2.5.1.17]
meaB (EFP84_20560): methylmalonyl Co-A mutase-associated GTPase MeaB [K07588; EC 3.6.5.-]
EFP84_20550: methylmalonyl-CoA mutase [K01847; EC 5.4.99.2]
EFP84_20555: methylmalonyl-CoA mutase [K01847; EC 5.4.99.2]
EFP84_18555: methionine synthase [K00548; EC 2.1.1.13]

Name of this pathway: Cobalamin transport and metabolism - Leptospira kmetyi
KEGG pathway lkm04980
Class: Organismal Systems > Digestive system
